L-arginine degradation via ADI pathway in Planotetraspora mira

Class: Amino-acid degradation. Proteins placed by automatic annotation (unreviewed entries).

Sub-pathway: carbamoyl phosphate from L-arginine
Step 1 of 2: arginine deiminase (EC 3.5.3.6). Genes: arcA (Pmi06nite_02300, A0A8J3TI00)
  L-arginine + H2O = L-citrulline + NH4(+) [RHEA:19597]
